Organism: Solanum lycopersicum
Source: MapMan bin assignment (PLAZA 5.0)

Component MPC1 (4):
LOC101244623, LOC101261937, LOC101268113, LOC113002609

Component MPC2 (1):
LOC101252040

MapMan bin: Lipid metabolism > fatty acid biosynthesis > citrate shuttle > MPC pyruvate carrier complex
Identifier: 5.1.1.5
Parent bin: Lipid metabolism > fatty acid biosynthesis > citrate shuttle
Child terms with annotated genes: Lipid metabolism > fatty acid biosynthesis > citrate shuttle > MPC pyruvate carrier complex > component MPC1 (4); Lipid metabolism > fatty acid biosynthesis > citrate shuttle > MPC pyruvate carrier complex > component MPC2 (1)
